Propanoate metabolism in Rickettsia rickettsii (strain Sheila Smith)
Subsystem of Path2Models BMID000000140798, a genome-scale metabolic model of Rickettsia rickettsii (strain Sheila Smith). It holds 3 reactions and 4 genes.
The model assigns no subsystems; reactions are grouped by the KEGG pathway of their KEGG reaction, so a group may be only a fragment of its pathway. Arrows are two-way because the pipeline did not curate directions.

1. Propanoyl-CoA:carbon-dioxide ligase (ADP-forming), EC 6.4.1.3
   H(+) + (S)-methylmalonyl-CoA(5-) + ADP + phosphate <=> ATP + bicarbonate + propionyl-CoA(4-)  (intracellular)
   Genes: A1G_RS04710 or A1G_RS04715

2. Succinate:CoA ligase (ADP-forming), EC 6.2.1.4, 6.2.1.5
   ADP + phosphate + succinyl-CoA(5-) <=> CoA + succinate(2-) + ATP  (intracellular)
   Genes: sucD or sucC

3. Succinate:CoA ligase (GDP-forming), EC 6.2.1.4
   H(+) + CoA + succinate(2-) + GTP <=> GDP(2-) + phosphate + succinyl-CoA(5-)  (intracellular)
   Genes: sucD or sucC

Genes: sucD, sucC, A1G_RS04710, A1G_RS04715